all-trans-farnesol biosynthesis

Organism: Zea mays Il14H
Source: MaizeGDB_E2P2_Il14H E2P2 pathway table (computationally predicted pathway/genome database)

Reaction steps:
1. 3-methylbut-3-en-1-yl diphosphate <=> prenyl diphosphate (EC 5.3.3.2; IPPISOM-RXN)
   enzyme: isopentenyl-diphosphate Delta-isomerase, encoded by Zm00028ab198150, Zm00028ab295850, Zm00028ab332170, Zm00028ab358710
   follows step 2
2. prenyl diphosphate + 3-methylbut-3-en-1-yl diphosphate => geranyl diphosphate + diphosphate (EC 2.5.1.1; GPPSYN-RXN)
   enzyme: dimethylallyltranstransferase, encoded by Zm00028ab109900, Zm00028ab334070
3. geranyl diphosphate + 3-methylbut-3-en-1-yl diphosphate => (2E,6E)-farnesyl diphosphate + diphosphate (EC 2.5.1.10; FPPSYN-RXN)
   enzyme: (2E,6E)-farnesyl diphosphate synthase, encoded by Zm00028ab109900, Zm00028ab159300, Zm00028ab334070, Zm00028ab351430, Zm00028ab370860
4. (2E,6E)-farnesyl diphosphate + H2O => (2E,6E)-farnesol + diphosphate (EC 3.1.7.6; RXN-8617)
   no enzyme is linked to this step in the database

Genes (9): Zm00028ab198150, Zm00028ab295850, Zm00028ab332170, Zm00028ab358710, Zm00028ab109900, Zm00028ab334070, Zm00028ab159300, Zm00028ab351430, Zm00028ab370860

Identifier: PWY-6859
Synonyms: trans,trans-farnesol biosynthesis
Pathway class: Sesquiterpenoid Biosynthesis
Evidence in the reference record: computational

Summary (from the reference record of this pathway):
Background There is growing interest in biologically produced compounds with properties similar to petroleum-derived diesel. Isoprenoid compounds are suitable for direct substitution of diesel fuels or as additives to improve the cetane number of diesel blends (cetane number is a measurement of the combustion quality of of diesel fuels, it is analagous to the octane number for gasoline). Biodiesel has both disadvantages and advantages compared to petroleum diesel. The disadvantages include biodiesel having poorer cold weather characteristics, producing higher nitrous oxide emissions and a greater ability to oxidize. The advantages include biodiesel being derived from a renewable source, having a lower sulfur content and hence lower oxidized sulfur emissions, increased lubricity and lower carbon monoxide emssions. Isoprenoid compounds are derived from isopentenyl pyrophosphate (IPP) and dimethyl alleyl diphosphate (DMAPP). These two compounds can be derived from two distinct pathways: the mevalonate pathway I (MVA) and the methylerythritol phosphate pathway (MEP), also known as deoxyxylulose pathway. Energetically, the MVA pathway is more favorable than the MEP pathway as illustrated by the following stoichiometry: MVA pathway: 1.5 glucose ---> IPP + 4CO2 + 8 [H] MEP pathway: 1 glucose ---> 3 ATP + 2[H] ---> IPP + CO2 + ADP The MVA pathway does not require an input of ATP and generates protons which can be used to generate ATP. When engineering microbes to overproduce certain isoprenoid compounds, it is important to consider the energetics of these two pathways. About this Pathway "Isopentenyl diphosphate (IPP) and dimethylallyl diphosphate (DMAPP) are both derived from either the MVA or MEP pathways. These compounds are precursors to E,E farnesyl diphosphate, an intermediate in farnesol biosynthesis. Farnesol is a putative diesel fuel [PMID 16484724]. A soluble form of phosphatase was identified in Saccharomyces cerevisiae, which is capable of converting farnesyl diphosphate (FPP) to E,E-farnesol [PMID 16484724]. N-terminal sequence analysis of the purified FPP phosphatase revealed it was a truncated form of alkaline phosphatase, Pho8 lacking 62 amino acids from the N-terminus. FPP can also be converted to farnesane, another valuable diesel fuel, but this does not occur naturally in a biological system.
